# Peinf101Scf01166g07043 targets (part 5 of 9)

Organism: Petunia inflata
Source: PlantRegMap
Method: promoter scan with the factor's binding motif, no further support

Genes with the motif in their promoter, continued:
Peinf101Scf01112g00001, Peinf101Scf00650g22051, Peinf101Scf01074g00040, Peinf101Scf01480g08001, Peinf101Scf00141g00003, Peinf101Scf00925g06020, Peinf101Scf01533g05068, Peinf101Scf02191g01017, Peinf101Scf00138g01012, Peinf101Scf00762g08003, Peinf101Scf00212g00005, Peinf101Scf00229g09001, Peinf101Scf00661g02017, Peinf101Scf00652g11016, Peinf101Scf01221g00004, Peinf101Scf00635g07017, Peinf101Scf01494g00010, Peinf101Scf01393g03011, Peinf101Scf00111g00045, Peinf101Scf00889g16028, Peinf101Scf01932t01001, Peinf101Scf00434g06021, Peinf101Scf01482g00031, Peinf101Scf00928t06003, Peinf101Scf03409g00020,
Peinf101Scf00338g02015, Peinf101Scf00173g03013, Peinf101Scf00146g02012, Peinf101Scf01368g07003, Peinf101Scf00889g19036, Peinf101Scf03311g00014, Peinf101Ctg13823541g00002, Peinf101Scf00077g00026, Peinf101Scf02687g00034, Peinf101Scf00175t01001, Peinf101Scf00256g00023, Peinf101Scf00604g01021, Peinf101Scf01161g03019, Peinf101Scf01380g07007, Peinf101Scf02234g00026, Peinf101Scf00500g11028, Peinf101Scf02502g03036, Peinf101Scf00823g05004, Peinf101Scf01292g02014, Peinf101Scf00522g01001, Peinf101Scf00482g04003, Peinf101Scf00373g36008, Peinf101Scf01969g05037, Peinf101Scf00013g07018, Peinf101Scf00138g04005,
Peinf101Scf03555g01027, Peinf101Scf01514g01019, Peinf101Scf03336t00001, Peinf101Scf00968g02018, Peinf101Scf02941g00009, Peinf101Scf04366g00010, Peinf101Scf00837g12018, Peinf101Scf04017g00016, Peinf101Scf01969g06037, Peinf101Scf02382g04013, Peinf101Scf01113g00016, Peinf101Scf01118g13015, Peinf101Scf02715g00033, Peinf101Scf01317g05026, Peinf101Scf00655g00020, Peinf101Scf00506g07036, Peinf101Scf00437g14015, Peinf101Scf02446g02033, Peinf101Scf00191g43002, Peinf101Scf00140g23005, Peinf101Scf01933g08005, Peinf101Scf00034g10011, Peinf101Scf00482g00022, Peinf101Scf06477g00005, Peinf101Scf00594g10014,
Peinf101Scf02647g01014, Peinf101Scf00778t19001, Peinf101Scf02481g00067, Peinf101Scf02263g04005, Peinf101Scf00500g16047, Peinf101Scf01969g05036, Peinf101Scf00500g11030, Peinf101Scf00360g00020, Peinf101Scf00482g06038, Peinf101Scf02460g00003, Peinf101Scf02382g03010, Peinf101Scf00522g04019, Peinf101Scf00575g02015, Peinf101Scf00232g06016, Peinf101Scf02757g03041, Peinf101Scf00791g07019, Peinf101Scf00255g11053, Peinf101Scf01380g02039, Peinf101Scf00911g01021, Peinf101Scf00590g01002, Peinf101Scf00413g01023, Peinf101Scf01294g03027, Peinf101Scf00716g06011, Peinf101Scf00149g04011, Peinf101Scf00645g06001,
Peinf101Scf00650g21046, Peinf101Scf00073g13022, Peinf101Scf03794g00021, Peinf101Scf00125g08028, Peinf101Scf00055g02007, Peinf101Scf00123g09009, Peinf101Scf00232g00011, Peinf101Scf00821g02026, Peinf101Scf02382g09103, Peinf101Scf01444g00016, Peinf101Scf02326g00003, Peinf101Scf00543g17002, Peinf101Scf02246g02020, Peinf101Scf00797g01012, Peinf101Scf01164g09021, Peinf101Scf00661g05051, Peinf101Scf00997g00004, Peinf101Scf01666g01017, Peinf101Scf01317g10002, Peinf101Scf00284g04028, Peinf101Scf00435g04009, Peinf101Scf00558g06013, Peinf101Ctg13273912g00001, Peinf101Scf00579g01024, Peinf101Scf03542t00001,
Peinf101Scf02501g01021, Peinf101Scf00782g02050, Peinf101Scf01468g01031, Peinf101Scf04523g00010, Peinf101Scf00974g01019, Peinf101Scf00471g10025, Peinf101Scf02326g02018, Peinf101Scf01035g01034, Peinf101Scf01670g02016, Peinf101Scf00674g06015, Peinf101Scf00974g14018, Peinf101Scf00672g06014, Peinf101Scf00421g15021, Peinf101Scf01556g07005, Peinf101Scf00816g03021, Peinf101Scf00677g12020, Peinf101Scf01738g04012, Peinf101Scf00363g05014, Peinf101Scf03815g00017, Peinf101Scf00221g13022, Peinf101Scf02137g00013, Peinf101Scf00734g06015, Peinf101Scf00471g17027, Peinf101Scf00664g00009, Peinf101Scf00752g01008,
Peinf101Scf05031g00003, Peinf101Scf04719g00011, Peinf101Scf02266g00024, Peinf101Scf02087g00005, Peinf101Scf00526g05004, Peinf101Scf00248g01032, Peinf101Scf00500g18034, Peinf101Scf01142g06025, Peinf101Scf00925g19016, Peinf101Scf00487g17003, Peinf101Scf00171g03001, Peinf101Scf01317g00011, Peinf101Scf01271g01003, Peinf101Scf01166g04007, Peinf101Scf00357g02020, Peinf101Scf00645g14011, Peinf101Ctg13632015g00004, Peinf101Scf00600g09019, Peinf101Scf00035g03011, Peinf101Scf00787g01010, Peinf101Scf00846g00022, Peinf101Scf00386g06006, Peinf101Scf00191g28013, Peinf101Scf02360g00023, Peinf101Scf01273g00010,
Peinf101Scf20742g00001, Peinf101Scf07324g00008, Peinf101Scf00019g13014, Peinf101Scf01036g01031, Peinf101Scf02382g01031, Peinf101Scf01836g07018, Peinf101Scf09544g00004, Peinf101Scf00506g20009, Peinf101Scf01862g04037, Peinf101Scf01632g06032, Peinf101Scf00013g06016, Peinf101Scf01553g04010, Peinf101Scf01153g08006, Peinf101Scf00926g01015, Peinf101Scf00250g01015, Peinf101Scf00459g01001, Peinf101Scf01048g02004, Peinf101Scf00382g08017, Peinf101Scf01309g00015, Peinf101Scf00001g28029, Peinf101Scf00112g11006, Peinf101Ctg13821203g00001, Peinf101Scf17931g00003, Peinf101Scf05248g00004, Peinf101Scf00620g07020,
Peinf101Scf00889g17015, Peinf101Scf01889g06035, Peinf101Scf00444g13001, Peinf101Scf01349g07024, Peinf101Scf03526g02031, Peinf101Scf00645g05011, Peinf101Scf00043g02003, Peinf101Scf06306g00015, Peinf101Scf00411g00044, Peinf101Scf00013g11020, Peinf101Scf04863g00013, Peinf101Scf01292g04001, Peinf101Scf00104g01007, Peinf101Scf00784g06004, Peinf101Scf00482g05014, Peinf101Scf01168g01018, Peinf101Scf00181g10011, Peinf101Scf02030g08043, Peinf101Scf05424g00022, Peinf101Scf00042g06012, Peinf101Scf00823g01018, Peinf101Scf01203g13021, Peinf101Scf00049g03019, Peinf101Scf01482g08019, Peinf101Scf00631g04001,
Peinf101Scf00427g16021, Peinf101Scf02279g04044, Peinf101Scf00131g08008, Peinf101Scf11453g00002, Peinf101Scf00062g04017, Peinf101Scf01724g05018, Peinf101Scf00085g35013, Peinf101Scf02778g00033, Peinf101Scf00437g05001, Peinf101Scf00650g29031, Peinf101Scf00848g09004, Peinf101Scf00197g12030, Peinf101Scf00221g03002, Peinf101Scf00214g04022, Peinf101Scf02789g00020, Peinf101Scf00391g05007, Peinf101Scf01985g03006, Peinf101Scf00606g09006, Peinf101Scf05880g00001, Peinf101Scf00001g08015, Peinf101Scf01063g05020, Peinf101Scf04011g00022, Peinf101Scf00714g06020, Peinf101Scf02395g03053, Peinf101Scf02809g00018,
Peinf101Scf00177g05025, Peinf101Scf04640g00028, Peinf101Scf00520g00001, Peinf101Scf00833g01019, Peinf101Scf00035g16005, Peinf101Scf00197g05014, Peinf101Scf01468g00034, Peinf101Scf00178g09011, Peinf101Scf02593g00021, Peinf101Scf00642g03021, Peinf101Scf00434g02005, Peinf101Scf00151g04009, Peinf101Scf00575g01036, Peinf101Scf03177g00016, Peinf101Ctg13554082g00001, Peinf101Scf00664g05009, Peinf101Scf02685g01038, Peinf101Scf00445g19019, Peinf101Scf00123g08012, Peinf101Scf03137g00003, Peinf101Scf01174g02004, Peinf101Scf05756g00012, Peinf101Scf00138g04028, Peinf101Scf00543g07010, Peinf101Scf00692g16008,
Peinf101Scf01174g05006, Peinf101Scf06079g00018, Peinf101Scf00545g04014, Peinf101Scf04194g00006, Peinf101Scf00191g40006, Peinf101Scf03091g00001, Peinf101Scf00087g07010, Peinf101Scf00214g09008, Peinf101Scf00145g16007, Peinf101Scf00936g05005, Peinf101Scf02318g06044, Peinf101Scf00205g08014, Peinf101Scf13917g00004, Peinf101Scf00330g00017, Peinf101Scf00655g16014, Peinf101Scf00236g11009, Peinf101Scf00889g06002, Peinf101Scf01317g04065, Peinf101Scf00395g00012, Peinf101Scf00013g05002, Peinf101Scf00688g01013, Peinf101Scf00197g10019, Peinf101Scf00122t00001, Peinf101Scf00482g01037, Peinf101Scf00458g02015,
Peinf101Scf01633g04034, Peinf101Scf01032g02003, Peinf101Ctg13446508g00001, Peinf101Scf01189g04038, Peinf101Scf04305g00001, Peinf101Scf06506g00045, Peinf101Scf00346g21009, Peinf101Scf00728g05039, Peinf101Scf00132g13001, Peinf101Ctg13823541g00001, Peinf101Scf00664t13001, Peinf101Ctg13483096g00001, Peinf101Scf01538g01021, Peinf101Scf01192g06007, Peinf101Scf00168g14002, Peinf101Scf00487g04019, Peinf101Scf02342g00021, Peinf101Scf00735g02009, Peinf101Scf00689g01019, Peinf101Scf00373g04007, Peinf101Scf01633g09044, Peinf101Scf01786g02024, Peinf101Scf01187g07011, Peinf101Scf02469g00005, Peinf101Scf00564g00015,
Peinf101Scf00579g00014, Peinf101Scf01110g03013, Peinf101Scf03469g00017, Peinf101Scf01007g04013, Peinf101Scf00820g01009, Peinf101Scf01336g02008, Peinf101Scf04399g00025, Peinf101Scf00848g05016, Peinf101Scf00747g00018, Peinf101Scf00688g09011, Peinf101Scf00329g02007, Peinf101Scf00930g17010, Peinf101Scf00671g00004, Peinf101Scf00371g03010, Peinf101Scf01016g03001, Peinf101Scf02339g01031, Peinf101Scf02318g03009, Peinf101Scf00055g16007, Peinf101Scf00728g05009, Peinf101Scf02685g03047, Peinf101Scf01633g00001, Peinf101Scf00459g04004, Peinf101Scf00497g02012, Peinf101Scf00498g08024, Peinf101Scf03656g00026,
Peinf101Scf00974g20009, Peinf101Scf00267g06006, Peinf101Scf00639g04009, Peinf101Scf04653g00001, Peinf101Scf00650g29061, Peinf101Scf00478g12010, Peinf101Scf00986g00014, Peinf101Scf00594g05014, Peinf101Scf00239g13013, Peinf101Scf01077g03010, Peinf101Scf00264g07015, Peinf101Ctg13800451g00004, Peinf101Scf00559g17002, Peinf101Scf00125g05004, Peinf101Scf01032g01023, Peinf101Scf01468g08010, Peinf101Scf01889g15036, Peinf101Scf01307g09010, Peinf101Ctg13419992g00002, Peinf101Scf00129g01021, Peinf101Scf01633g06043, Peinf101Scf00575g06019, Peinf101Scf00445g12021, Peinf101Scf11387g00001, Peinf101Scf01416g01003,
Peinf101Scf01380g05040, Peinf101Scf00339g01019, Peinf101Scf00260g13006, Peinf101Scf00456g04007, Peinf101Scf00223g04018, Peinf101Scf00650g11046, Peinf101Scf02332g00021, Peinf101Scf00167g11023, Peinf101Scf00435g02002, Peinf101Scf00413g02020, Peinf101Scf02446g02030, Peinf101Scf01632g05020, Peinf101Scf00652g09011, Peinf101Scf01452g00005, Peinf101Scf00101g05046, Peinf101Scf01270g01006, Peinf101Scf00421g22017, Peinf101Scf00672g09010, Peinf101Scf01063g03005, Peinf101Scf00244g11019, Peinf101Scf01533g03045, Peinf101Scf00293g04013, Peinf101Scf00255t06009, Peinf101Scf04431g00005, Peinf101Scf02432g02018,
Peinf101Scf01633g10042, Peinf101Scf01857g02017, Peinf101Scf03555g01025, Peinf101Scf01163g01019, Peinf101Scf01178g02022, Peinf101Scf00750g01016, Peinf101Scf00650g13003, Peinf101Scf06431g00029, Peinf101Scf00577g08011, Peinf101Scf00994g03007, Peinf101Scf00408g00017, Peinf101Scf00848g01009, Peinf101Scf01945g03019, Peinf101Scf04371g00007, Peinf101Scf00738g01002, Peinf101Scf00382g02010, Peinf101Scf01853g07028, Peinf101Scf00058g08008, Peinf101Scf01349g06018, Peinf101Scf01175g05003, Peinf101Scf00985g06019, Peinf101Scf00019g04022, Peinf101Scf00027g01002, Peinf101Scf10361g00009, Peinf101Scf02661g01011,
Peinf101Scf02382g09089, Peinf101Scf00766g06019, Peinf101Scf00001g26004, Peinf101Scf00386g04015, Peinf101Scf00753g08021, Peinf101Scf02263g03006, Peinf101Scf00679g02013, Peinf101Scf00962g02023, Peinf101Scf00500g08031, Peinf101Scf00267g14016, Peinf101Scf01572g00027, Peinf101Scf00416g19010, Peinf101Scf00073g08038, Peinf101Scf00458g03041, Peinf101Scf00633g02010, Peinf101Scf00872g00012, Peinf101Scf00395g02012, Peinf101Scf03034g00005, Peinf101Scf00261g15002, Peinf101Ctg12663057g00001, Peinf101Scf01466g01006, Peinf101Scf00633g07045, Peinf101Scf01380g08049, Peinf101Ctg12927013g00001, Peinf101Scf01556g09027,
Peinf101Scf01556g10038, Peinf101Scf06024g00001, Peinf101Scf01633g00017, Peinf101Scf01503g01019, Peinf101Scf00382g12017, Peinf101Scf00736g02022, Peinf101Scf05168g00066, Peinf101Scf00445g12006, Peinf101Scf15165g00012, Peinf101Scf01057g03035, Peinf101Scf01633g06039, Peinf101Scf00255g02026, Peinf101Scf00248g01004, Peinf101Scf00364g01024, Peinf101Scf00420g00001, Peinf101Scf02537g00011, Peinf101Scf01574g01001, Peinf101Scf03301g00020, Peinf101Scf00907g01003, Peinf101Scf00109g00004, Peinf101Scf00120g07029, Peinf101Scf02312g01058, Peinf101Scf00191g40007, Peinf101Scf00070g05015, Peinf101Scf01482g04037,
Peinf101Scf00594g12001, Peinf101Scf00675g05008, Peinf101Scf01118g13018, Peinf101Scf03760g00018, Peinf101Scf00146g15057, Peinf101Scf00032g21006, Peinf101Scf07523g00007, Peinf101Scf00606g04020, Peinf101Scf03275g01035, Peinf101Scf02382g04007, Peinf101Scf00293g03007, Peinf101Scf01514g03006, Peinf101Scf00229g18017, Peinf101Scf01289t00001, Peinf101Scf01556g08042, Peinf101Scf00145g24008, Peinf101Scf00255t06024, Peinf101Scf00145g05003, Peinf101Scf03811g00014, Peinf101Scf01556g02021, Peinf101Scf01272g04033, Peinf101Scf01278g07019, Peinf101Scf00354g01004, Peinf101Scf00227g06002, Peinf101Scf00486g00015,
Peinf101Scf03382g00042, Peinf101Scf00150g06008, Peinf101Scf02339g05022, Peinf101Scf00914g00018, Peinf101Scf00049g08024, Peinf101Scf00255t06023, Peinf101Scf00413g06025, Peinf101Scf00185g06020, Peinf101Scf00041g01002, Peinf101Scf01180g08017, Peinf101Scf00056g09008, Peinf101Scf00835g06020, Peinf101Scf01996g01038, Peinf101Scf01180g00016, Peinf101Scf01961g00026, Peinf101Scf00360g02033, Peinf101Scf00519g05002, Peinf101Scf03448g00003, Peinf101Scf00676g00002, Peinf101Scf00441g08041, Peinf101Scf01214g03015, Peinf101Scf01961g00032, Peinf101Scf00253g00008, Peinf101Scf00132g10015, Peinf101Scf00792g06004,
Peinf101Scf00645g01012, Peinf101Scf00639g01016, Peinf101Scf03526g01023, Peinf101Scf01166g01006, Peinf101Scf00905g02011, Peinf101Scf05096t00001, Peinf101Scf01349g02009, Peinf101Scf00037g06009, Peinf101Scf00359g01026, Peinf101Scf01050g08011, Peinf101Scf00360g02021, Peinf101Scf00766g05016, Peinf101Scf00148g00019, Peinf101Scf00445g23011, Peinf101Scf01186g02027, Peinf101Scf04825g00005, Peinf101Scf01178t02002, Peinf101Scf01306g01025, Peinf101Scf00732g00006, Peinf101Scf02161g00035, Peinf101Scf01783g00004, Peinf101Scf00211g04012, Peinf101Scf00197g00009, Peinf101Scf01208g02008, Peinf101Scf01160g00006,
Peinf101Scf00758g03017, Peinf101Scf02573g02020, Peinf101Scf02756g00030, Peinf101Scf02918g01023, Peinf101Scf02707g00029, Peinf101Scf05888g00046, Peinf101Scf00665g06026, Peinf101Scf00909g09006, Peinf101Scf00015g12001, Peinf101Scf00079g00018, Peinf101Scf03029g01029, Peinf101Scf00255g01029, Peinf101Scf03275g01032, Peinf101Scf01294g07068, Peinf101Scf00336g01007, Peinf101Scf02292g02007, Peinf101Scf00264g04021, Peinf101Scf01452g16038, Peinf101Scf00590g27015, Peinf101Scf02382g08003, Peinf101Scf01543g00016, Peinf101Scf04926g00019, Peinf101Scf00055g10004, Peinf101Scf00504g14002, Peinf101Scf00497g03015,
Peinf101Scf02242g02040, Peinf101Scf01283g00012, Peinf101Scf00190g03009, Peinf101Scf00631g05014, Peinf101Scf00293g05014, Peinf101Scf04840g00001, Peinf101Scf01530g01006, Peinf101Scf05010g00022, Peinf101Scf00084g03019, Peinf101Scf01317g08005, Peinf101Scf00216g01010, Peinf101Scf03933g00015, Peinf101Scf01198g00029, Peinf101Scf02757g01041, Peinf101Scf00231g14005, Peinf101Scf00116g09010, Peinf101Scf00520t03001, Peinf101Scf02573g02025, Peinf101Scf00679g00015, Peinf101Scf03097g00033, Peinf101Scf00777g03004, Peinf101Scf00235g05012, Peinf101Scf02744g00015, Peinf101Scf00102g44014, Peinf101Scf03171g04048,
Peinf101Scf01078g01011, Peinf101Scf00019g04031, Peinf101Scf02148g00018, Peinf101Scf01833g01031, Peinf101Scf00586g00015, Peinf101Scf00878g00005, Peinf101Scf00567g02037, Peinf101Scf02138g03014, Peinf101Scf00191g05002, Peinf101Scf00070g16021, Peinf101Scf00889g19017, Peinf101Scf01503g01025, Peinf101Scf09831g00011, Peinf101Scf01724g03008, Peinf101Scf00665g01008, Peinf101Scf01241g14009, Peinf101Scf00120g07030, Peinf101Scf03436g00009, Peinf101Scf06607g00003, Peinf101Scf03264g00005, Peinf101Scf05995g00008, Peinf101Scf00145g04001, Peinf101Scf00032g17017, Peinf101Scf08947g00013, Peinf101Scf00500g02036,
Peinf101Scf00679g12020, Peinf101Scf00920g00003, Peinf101Scf00381g09021, Peinf101Scf00889g01051, Peinf101Scf01533g05077, Peinf101Scf00558g10018, Peinf101Scf02160g05033, Peinf101Scf00427g12003, Peinf101Scf01734g03035, Peinf101Scf03566g00006, Peinf101Scf00347g13007, Peinf101Scf01368g01004, Peinf101Scf03459g00002, Peinf101Scf04403g03078, Peinf101Scf01261g01022, Peinf101Scf00169g23008, Peinf101Scf04561g00035, Peinf101Ctg13714623g00003, Peinf101Scf01916g01004, Peinf101Scf00498g04014, Peinf101Scf01452g01027, Peinf101Scf00293g06012, Peinf101Scf13636g00003, Peinf101Scf02138g02013, Peinf101Scf01844g08017,
Peinf101Scf04001g00001, Peinf101Scf00022g02006, Peinf101Scf02792g00020, Peinf101Scf00721g00016, Peinf101Scf01889g11007, Peinf101Scf00471g16035, Peinf101Scf00001g18013, Peinf101Scf00904g02024, Peinf101Scf01368g04002, Peinf101Scf01221g00015, Peinf101Scf02054g00002, Peinf101Scf00835g09026, Peinf101Scf00838g06013, Peinf101Scf00935g05006, Peinf101Scf00367g00017, Peinf101Scf00482g01038, Peinf101Scf00440g00001, Peinf101Scf00545g01030, Peinf101Scf00756g01017, Peinf101Scf00579g00007, Peinf101Scf00269g05008, Peinf101Scf02138g03033, Peinf101Scf00032g07020, Peinf101Scf04166g00017, Peinf101Scf00753g16023,
Peinf101Scf01724g04010, Peinf101Scf01349g01027, Peinf101Scf01072g00012, Peinf101Scf01556g02025, Peinf101Scf01186g02013, Peinf101Scf03256g00006, Peinf101Scf01192t03001, Peinf101Scf00564g11006, Peinf101Scf00364g05015, Peinf101Scf00962g18044, Peinf101Scf00452g01001, Peinf101Scf01701g00002, Peinf101Scf02087g00021, Peinf101Scf01180g01015, Peinf101Scf00249t10002, Peinf101Scf00756g00001, Peinf101Scf02748g00002, Peinf101Scf01482g15032, Peinf101Scf00284g04021, Peinf101Scf02602g00008, Peinf101Scf00968g09022, Peinf101Ctg12461347g00001, Peinf101Scf00303g15008, Peinf101Scf00487g18013, Peinf101Scf00037g04016,
Peinf101Scf01580g02009, Peinf101Scf01008g03023, Peinf101Scf01452g15024, Peinf101Scf00793g11028, Peinf101Scf00310g07019, Peinf101Scf00471g15011, Peinf101Scf00586g07005, Peinf101Scf00665g08033, Peinf101Scf07165g00008, Peinf101Scf00146g12014, Peinf101Scf00273g03026, Peinf101Scf00277g00006, Peinf101Scf01234g01011, Peinf101Scf00782g08025, Peinf101Scf00507g04012, Peinf101Scf00137g05003, Peinf101Scf00606g02020, Peinf101Scf02220g00015, Peinf101Scf03519g00018, Peinf101Scf11467g00004, Peinf101Ctg13604322g00004, Peinf101Scf00537g05004, Peinf101Scf02408g00003, Peinf101Scf01129g03030, Peinf101Scf00876g04008,
Peinf101Scf01452g08010, Peinf101Scf02974g02030, Peinf101Scf00919g02011, Peinf101Scf00927g00022, Peinf101Scf03125g00009, Peinf101Scf01136g02009, Peinf101Scf01204g00038, Peinf101Scf00482g08067, Peinf101Scf00437g01004, Peinf101Scf04358g00014, Peinf101Scf01933g06027, Peinf101Scf00071g13013, Peinf101Scf02550g00010, Peinf101Scf01862g01018, Peinf101Scf01368g02004, Peinf101Scf05424g00019, Peinf101Scf00506g05012, Peinf101Scf05803g00007, Peinf101Scf00898g05019, Peinf101Scf00590g13010, Peinf101Scf02593g01044, Peinf101Scf00330g00018, Peinf101Scf00564g20006, Peinf101Scf01118g07005, Peinf101Scf00381g20016,
Peinf101Scf02147g00004, Peinf101Scf03781g00002, Peinf101Scf02824g00003, Peinf101Scf01292g00011, Peinf101Scf00797g11017, Peinf101Scf00576g06027, Peinf101Scf00055g07020, Peinf101Scf00477g00008, Peinf101Scf11385g00004, Peinf101Scf00146g05033, Peinf101Scf00706g04017, Peinf101Scf02631g05034, Peinf101Scf02778g00053, Peinf101Scf00207g05007, Peinf101Scf00373g35001, Peinf101Scf00284g01014, Peinf101Scf00613g02013, Peinf101Scf01368g02013, Peinf101Scf00655g07015, Peinf101Scf00835g10022, Peinf101Scf01565g02010, Peinf101Scf06834g00008, Peinf101Scf01648g01010, Peinf101Scf00645g08006, Peinf101Scf00142g13002,
Peinf101Scf01824g00021, Peinf101Scf02037g00007, Peinf101Scf00475g21007, Peinf101Scf00670g07008, Peinf101Scf00232g04012, Peinf101Scf01717g02009, Peinf101Scf00816g08011, Peinf101Scf03634g00006, Peinf101Scf02382g09019, Peinf101Scf00824g02020, Peinf101Scf00267g06001, Peinf101Scf01810g03015, Peinf101Scf02683g01017, Peinf101Scf00506g02037, Peinf101Scf01077g16017, Peinf101Scf00576g04011, Peinf101Scf03039t06004, Peinf101Scf00594g21008, Peinf101Scf00437g07010, Peinf101Scf00793g05014, Peinf101Scf05042g00009, Peinf101Scf00586g05004, Peinf101Scf01502g00014, Peinf101Scf00443g09009, Peinf101Scf00254g04004,
Peinf101Scf00743g05018, Peinf101Scf00543g02008, Peinf101Scf00856g04007, Peinf101Scf00056g11014, Peinf101Scf00137g02012, Peinf101Scf00872g02014, Peinf101Scf00267g08005, Peinf101Scf00118g12012, Peinf101Scf01093g02005, Peinf101Scf00506g02023, Peinf101Scf02259g00016, Peinf101Scf01046g13010, Peinf101Scf00822g00018, Peinf101Scf00071g13015, Peinf101Scf00373g24003, Peinf101Scf00302g04003, Peinf101Scf01853g07007, Peinf101Scf01468g07026, Peinf101Scf00974g21012, Peinf101Scf00480g12008, Peinf101Scf00973g01013, Peinf101Scf03848g00001, Peinf101Scf00347g13003, Peinf101Scf00461g10026, Peinf101Scf04913g00006,
Peinf101Ctg13530740g00002, Peinf101Scf02522g00026, Peinf101Scf00068g04016, Peinf101Scf02215g00018, Peinf101Scf01676g02019, Peinf101Scf02418g00004, Peinf101Scf01035g06003, Peinf101Scf00506g11017, Peinf101Scf03039g01017, Peinf101Scf00813g00006, Peinf101Scf00222g01018, Peinf101Scf02692g00011, Peinf101Scf02906g00010, Peinf101Scf01236g01009, Peinf101Scf00214g06005, Peinf101Scf00289g03004, Peinf101Scf00261t05001, Peinf101Ctg13472992g00001, Peinf101Scf00968g04030, Peinf101Scf00076g17011, Peinf101Scf00032g15005, Peinf101Scf01142g01034, Peinf101Scf00255g05027, Peinf101Scf00050g08017, Peinf101Scf01082g00016,
Peinf101Scf00789g03002, Peinf101Scf00872g15055, Peinf101Ctg13452108g00001, Peinf101Scf01294g06028, Peinf101Scf02591g00041, Peinf101Scf01166g02023, Peinf101Scf00571g00012, Peinf101Scf02334g00003, Peinf101Scf01175g04015, Peinf101Scf01175g08024, Peinf101Scf00001g00024, Peinf101Scf01633g05019, Peinf101Scf03701g00020, Peinf101Scf00394g08004, Peinf101Scf00637g02006, Peinf101Scf08813g00003, Peinf101Scf00439g07008, Peinf101Scf00442g02006, Peinf101Scf02876g00023, Peinf101Scf02234g00020, Peinf101Scf00500g09019, Peinf101Ctg13667867g00003, Peinf101Scf01626g01003, Peinf101Scf00672g11003, Peinf101Scf00056g02014,
Peinf101Scf01248g00004, Peinf101Scf08155g00003, Peinf101Scf00692g21025, Peinf101Scf01699g00020, Peinf101Scf01564g00019, Peinf101Scf01271g01034, Peinf101Scf00778g17011, Peinf101Scf01348g07008, Peinf101Scf00468g02023, Peinf101Scf00148g05018, Peinf101Scf02778g00047, Peinf101Scf01822g01004, Peinf101Scf07089g00002, Peinf101Scf00650g29060, Peinf101Scf15722g00003, Peinf101Scf01294g06046, Peinf101Scf00151g15019, Peinf101Scf00958g00004, Peinf101Scf02631g03013, Peinf101Scf00197g24013, Peinf101Scf00714g03005, Peinf101Scf00302g01003, Peinf101Scf00276g04026, Peinf101Scf01262t06001, Peinf101Scf00082g02007,
Peinf101Scf02246g02024, Peinf101Scf00386g07006, Peinf101Scf00665g06025, Peinf101Scf00055g08006, Peinf101Scf01533g03052, Peinf101Scf00345g11026, Peinf101Scf00318g13002, Peinf101Scf00706g03010, Peinf101Scf00382g07020, Peinf101Scf00094g05010, Peinf101Scf03576g00007, Peinf101Scf01097g01005, Peinf101Scf02502g00004, Peinf101Scf04403g03063, Peinf101Scf01391g00010, Peinf101Scf03438g00042, Peinf101Scf01556g01045, Peinf101Scf00284g03001, Peinf101Scf02242g01030, Peinf101Scf00441g08050, Peinf101Scf01267g05019, Peinf101Scf01035g05040, Peinf101Scf00559g17005, Peinf101Scf01436g03012, Peinf101Scf00177g03017,
Peinf101Scf00782g16029, Peinf101Scf00969g02021, Peinf101Scf00665g06024, Peinf101Scf00175g11017, Peinf101Scf03060g00020, Peinf101Scf01084g00010, Peinf101Scf01475g02003, Peinf101Scf00614g02018, Peinf101Scf00239g04020, Peinf101Scf00506g00024, Peinf101Scf00778g11018, Peinf101Scf00032g12021, Peinf101Scf02792g00019, Peinf101Scf00255t06011, Peinf101Scf02339g02024, Peinf101Scf01172g02033, Peinf101Scf00395g05037, Peinf101Ctg13424788g00003, Peinf101Scf01208g00016, Peinf101Scf00003g02005, Peinf101Scf00857g09019, Peinf101Scf01401g01040, Peinf101Scf00086g01006, Peinf101Scf00635g07012, Peinf101Scf02876g00076,
Peinf101Scf07352g00012, Peinf101Scf00258g12011, Peinf101Scf01449g00007, Peinf101Scf00405g18020, Peinf101Scf00226g02004, Peinf101Scf00902g01028, Peinf101Scf00264g00025, Peinf101Scf01099g06017, Peinf101Scf00441g08037, Peinf101Scf00177g04014, Peinf101Scf03017g00023, Peinf101Scf00357g08023, Peinf101Scf01934g00008, Peinf101Scf01180g07035, Peinf101Scf00423g09003, Peinf101Scf00019t10002, Peinf101Scf00606g01001, Peinf101Scf00181g08023, Peinf101Scf00774g02017, Peinf101Scf00076g14017, Peinf101Scf00883g07015, Peinf101Scf01844g09028, Peinf101Scf00594g01005, Peinf101Scf00049g07031, Peinf101Scf00476g08020,
Peinf101Scf00904g01016, Peinf101Scf00318g13012, Peinf101Scf00107g02022, Peinf101Scf00264g00005, Peinf101Scf00435g03010, Peinf101Scf02602t01001, Peinf101Scf00260t01001, Peinf101Scf00418g03014, Peinf101Scf01468g07022, Peinf101Scf02353g01038, Peinf101Scf00497g03003, Peinf101Scf02187g03013, Peinf101Scf00342g08005, Peinf101Scf01166g07026, Peinf101Scf14022g00005, Peinf101Scf00930g12006, Peinf101Scf00403g05020, Peinf101Scf00594g13021, Peinf101Scf00406g02011, Peinf101Scf00791g13051, Peinf101Scf00095g07012, Peinf101Scf01969g05004, Peinf101Scf00304g15004, Peinf101Scf00536g12001, Peinf101Scf00305g05013,
Peinf101Scf13308g00002, Peinf101Scf01344g00003, Peinf101Scf01518g00020, Peinf101Scf00044g03003, Peinf101Scf03171g04013, Peinf101Scf00015g10002, Peinf101Scf01031g00008, Peinf101Scf01556g00035, Peinf101Scf00231g07017, Peinf101Scf00193g13007, Peinf101Scf00782g02031, Peinf101Scf00076g06009, Peinf101Scf02326g02010, Peinf101Scf00774t02002, Peinf101Scf00033g00014, Peinf101Scf04220g01001, Peinf101Scf00851g00012, Peinf101Scf00556g01007, Peinf101Scf00317g02037, Peinf101Scf02017g01042, Peinf101Scf04017g01010, Peinf101Scf02318g06037, Peinf101Scf01794g06019, Peinf101Scf00264g03010, Peinf101Scf01175g00003,
Peinf101Scf00029g02022, Peinf101Scf00659g02022, Peinf101Scf01044g02035, Peinf101Scf00413g07013, Peinf101Scf00445g22020, Peinf101Scf16356g00004, Peinf101Scf01739g00011, Peinf101Scf00714g07004, Peinf101Scf01458g00027, Peinf101Scf00650g08021, Peinf101Scf00511g04006, Peinf101Scf00107g05024, Peinf101Scf00335g07002, Peinf101Scf00680g07008, Peinf101Scf01271g08009, Peinf101Scf00150g09035, Peinf101Scf03039g05017, Peinf101Scf00019g01036, Peinf101Scf01699g00019, Peinf101Scf01533g00014, Peinf101Scf05363g00062, Peinf101Scf00229g13012, Peinf101Scf00384g05021, Peinf101Scf00901g00008, Peinf101Scf00482g07023,
Peinf101Scf00535g02006, Peinf101Scf00386g00006, Peinf101Scf01018g01009, Peinf101Scf01110g04015, Peinf101Scf02859g00007, Peinf101Scf00652g13005, Peinf101Ctg13594700g00001, Peinf101Scf02502g01009, Peinf101Scf00571g10008, Peinf101Scf00445g01025, Peinf101Scf00501g02016, Peinf101Scf01775g00037, Peinf101Scf00199g04009, Peinf101Scf00181g12006, Peinf101Scf06810g00023, Peinf101Scf01701g04001, Peinf101Scf00475g22020, Peinf101Scf00976g07005, Peinf101Scf00174g01005, Peinf101Scf00082g10014, Peinf101Scf01180g07039, Peinf101Scf00070g02024, Peinf101Scf01402g01031, Peinf101Scf01294g04023, Peinf101Scf00299g00011,
Peinf101Scf01539g05029, Peinf101Scf01730g00040, Peinf101Scf00482g04002, Peinf101Scf01270g02010, Peinf101Scf00199g16014, Peinf101Scf00137g04005, Peinf101Scf00184g00009, Peinf101Scf00166g13001, Peinf101Scf00766g01003, Peinf101Scf00394g03019, Peinf101Scf00931g02014, Peinf101Scf00347g07005, Peinf101Scf02481g00050, Peinf101Scf00876g14006, Peinf101Scf00015g03006, Peinf101Scf00606g05031, Peinf101Scf00118g10001, Peinf101Scf02318g00046, Peinf101Scf00122g03025, Peinf101Scf00719g02022, Peinf101Scf00107g04005, Peinf101Scf01482g11048, Peinf101Scf12521g00003, Peinf101Scf01095g01010, Peinf101Scf00482g01023,
Peinf101Scf01057g04001, Peinf101Scf00889g02030, Peinf101Scf00665g03007, Peinf101Scf03456g00011, Peinf101Scf00235g14012, Peinf101Scf02326g01034, Peinf101Scf07003g00003, Peinf101Scf01061g10013, Peinf101Scf00421g15004, Peinf101Scf00650g11044, Peinf101Scf01775g05002, Peinf101Scf00622g02009, Peinf101Scf00930g14010, Peinf101Scf01572g00010, Peinf101Scf00979g02023, Peinf101Scf00778g12015, Peinf101Scf00001g04019, Peinf101Scf00258g18002, Peinf101Scf00782g10046, Peinf101Scf00452g02006, Peinf101Scf01703g01003, Peinf101Scf02365t00001, Peinf101Scf02190g00001, Peinf101Scf01103g05017, Peinf101Scf00879g14023,
Peinf101Scf00227g07002, Peinf101Scf00381g03015, Peinf101Scf00521g08008, Peinf101Scf01570g00029, Peinf101Scf02764g00028, Peinf101Scf00149g05036, Peinf101Scf00753g16019, Peinf101Scf01418g03006, Peinf101Scf00471g11008, Peinf101Scf00265g05020, Peinf101Scf03251g00001, Peinf101Scf00634g02006, Peinf101Ctg13796763g00002, Peinf101Scf07947g00003, Peinf101Scf00741g05010, Peinf101Scf01317g06027, Peinf101Scf00088g03009, Peinf101Scf00267g06031, Peinf101Scf00446g00022, Peinf101Scf00457g11020, Peinf101Scf01755g00027, Peinf101Scf00039g15001, Peinf101Scf02432g00004, Peinf101Scf02242g01029, Peinf101Scf00392g01004,
Peinf101Scf01035g06068, Peinf101Scf00151g14001, Peinf101Scf04142g00005, Peinf101Scf00614g11024, Peinf101Scf00482g06025, Peinf101Scf00029g03024, Peinf101Scf06369g00004, Peinf101Scf00470g05025, Peinf101Scf01292g04017, Peinf101Scf01271g03015, Peinf101Scf02353g01024, Peinf101Scf00824g01007, Peinf101Scf01142g07011, Peinf101Scf01537g01041, Peinf101Scf00176g04013, Peinf101Scf02456g00012, Peinf101Scf00244g09017, Peinf101Scf00500g10026, Peinf101Scf00197g32019, Peinf101Scf01468g08022, Peinf101Scf00403g07009, Peinf101Scf00107t05001, Peinf101Scf01195g04004, Peinf101Scf00961g09034, Peinf101Scf00001g19022
